Organism: Paroceanicella profunda. Proteins placed by automatic annotation (unreviewed entries).

Member: pyrroloquinoline-quinone synthase (EC 1.3.3.11). Genes: pqqC (FDP22_11515, A0A5B8FUB5)
  6-(2-amino-2-carboxyethyl)-7,8-dioxo-1,2,3,4,7,8-hexahydroquinoline-2,4-dicarboxylate + 3 O2 = pyrroloquinoline quinone + 2 H2O2 + 2 H2O + H(+) [RHEA:10692]
Member: PqqA peptide cyclase (EC 1.21.98.4). Genes: pqqE (FDP22_11505, A0A5B8FXJ8)
  [PQQ precursor protein] + S-adenosyl-L-methionine = E-Y cross-linked-[PQQ precursor protein] + 5'-deoxyadenosine + L-methionine + H(+) [RHEA:56836]
Other members. Genes: pqqB (FDP22_11520, A0A5B8FHM9), pqqA (FDP22_11525, A0A5B8FHT9), pqqD (FDP22_11510, A0A5B8FV96)

Pathway: pyrroloquinoline quinone biosynthesis (cofactor biosynthesis) in Paroceanicella profunda.
